MapMan bin: Cell cycle organisation > mitosis and meiosis > sister chromatid separation > cohesin establishment > cohesin cofactor (PDS5)
Species: Vanilla planifolia
Database: MapMan bin assignment (PLAZA 5.0)
Identifier: 13.3.4.3.2
Parent bin: Cell cycle organisation > mitosis and meiosis > sister chromatid separation > cohesin establishment

Genes assigned to this bin (3):
- HPP92_020436
- HPP92_003147
- HPP92_019911
